AGORA2 Lactobacillus farciminis KCTC 3681 DSM 20184: Squalene and cholesterol synthesis
Organism: Lactobacillus farciminis KCTC 3681 DSM 20184
5 reactions and 5 genes.
Reactions are grouped by the subsystem they have in other AGORA2 strains.

- Coenzyme A + proton + Hydroxymethylglutaryl-CoA ⇌ Acetoacetyl-CoA + Acetyl-CoA + Water in the cytoplasm. Hydroxymethylglutaryl CoA synthase (EC 2.3.3.10), encoded by FC68_RS07030. MetaNetX MNXR100660.
- ATP + (R)-mevalonate → (R)-5-phosphonatomevalonate(3-) + ADP + proton in the cytoplasm. Mevalonate Kinase (ATP) Cytosol, encoded by FC68_RS00165. MetaNetX MNXR3507.
- (R)-5-phosphonatomevalonate(3-) + ATP → (R)-5-Diphosphomevalonate + ADP in the cytoplasm. Phosphomevalonate Kinase, Cytosol, encoded by FC68_RS00155. MetaNetX MNXR69766.
- (R)-5-Diphosphomevalonate + ATP → ADP + Carbon dioxide + Isopentenyl diphosphate + hydrogenphosphate in the cytoplasm. Diphosphomevalonate Decarboxylase, Cytosol, encoded by FC68_RS00160. MetaNetX MNXR68753.
- Isopentenyl diphosphate ⇌ Dimethylallyl diphosphate in the cytoplasm. Isopentenyl-Diphosphate D-Isomerase (EC 5.3.3.2), encoded by FC68_RS00150. Rhea 23287; KEGG R01123; MetaNetX MNXR100796.

Genes: FC68_RS00160, FC68_RS07030, FC68_RS00150, FC68_RS00165, FC68_RS00155